# Enterococcus durans KCTC 13289

Carbohydrate-active enzymes of this genome, by CAZy family (locus or protein name [GenBank protein]).
Taxonomy ID: 53345
Lineage: cellular organisms; Bacteria; Bacillati; Bacillota; Bacilli; Lactobacillales; Enterococcaceae; Enterococcus
Glycoside Hydrolases (GH) in 46 proteins; GlycosylTransferases (GT) in 21 proteins; Polysaccharide Lyases (PL) in 1 proteins; Carbohydrate Esterases (CE) in 3 proteins; Auxiliary Activitys (AA) in 3 proteins; Carbohydrate-Binding Modules (CBM) in 11 proteins

GH1 (7): I4Q39_04895 [QPQ28117.1]; I4Q39_05610 [QPQ28248.1]; I4Q39_03350 [QPQ27847.1]; I4Q39_01655 (LacG) [QPQ27555.1]; I4Q39_03265 [QPQ27831.1]; I4Q39_09730 [QPQ26493.1]; I4Q39_11340 [QPQ26786.1]
GH2 (1): I4Q39_07960 [QPQ26171.1]
GH3 (1): I4Q39_06745 [QPQ28458.1]
GH4 (1): I4Q39_09735 [QPQ26494.1]
GH13 (3): I4Q39_12595 [QPQ27017.1]; I4Q39_12475 (TreC) [QPQ26994.1]; I4Q39_06945 [QPQ25981.1]
GH18 (1): I4Q39_03600 [QPQ27891.1]
GH18+CBM12 (2): I4Q39_04405 [QPQ28043.1]; I4Q39_11140 [QPQ26746.1]
GH23 (2): I4Q39_05045 [QPQ28143.1]; I4Q39_13745 [QPQ27204.1]
GH28 (1): I4Q39_02145 [QPQ27635.1]
GH29 (1): I4Q39_06720 [QPQ28453.1]
GH36 (2): I4Q39_07965 [QPQ26172.1]; I4Q39_08065 [QPQ26189.1]
GH38 (2): I4Q39_06740 [QPQ28457.1]; I4Q39_02045 [QPQ27616.1]
GH42 (2): I4Q39_08060 (fragment) [QPQ28533.1]; I4Q39_08050 (fragment) [QPQ26187.1]
GH65 (1): I4Q39_01350 [QPQ27498.1]
GH73 (4): I4Q39_14200 [QPQ28661.1]; I4Q39_13555 [QPQ27168.1]; I4Q39_12500 [QPQ26999.1]; I4Q39_05695 [QPQ28263.1]
GH73+CBM50 (1): I4Q39_06310 [QPQ28378.1]
GH73+CBM50+CBM50+CBM50+CBM50+CBM50+CBM50 (1): I4Q39_12965 [QPQ27081.1]
GH76 (1): I4Q39_04940 [QPQ28125.1]
GH78 (2): I4Q39_12275 [QPQ26958.1]; I4Q39_12255 [QPQ26954.1]
GH92 (1): I4Q39_02030 [QPQ28493.1]
GH105 (1): I4Q39_02140 [QPQ27634.1]
GH123 (1): I4Q39_03165 [QPQ27812.1]
GH125 (1): I4Q39_02040 [QPQ27615.1]
GH170 (3): I4Q39_03450 [QPQ27864.1]; I4Q39_06215 [QPQ28360.1]; I4Q39_03285 [QPQ27835.1]
GHnc (3): I4Q39_02780 [QPQ27748.1]; I4Q39_07465 [QPQ26075.1]; I4Q39_11675 [QPQ26849.1]
GT2 (6): I4Q39_02895 [QPQ27768.1]; I4Q39_04130 [QPQ27991.1]; I4Q39_12865 [QPQ27061.1]; I4Q39_04140 [QPQ27993.1]; I4Q39_01510 [QPQ27527.1]; I4Q39_04205 [QPQ28005.1]
GT2+GT2 (1): I4Q39_04190 [QPQ28002.1]
GT4 (3): I4Q39_04485 [QPQ28059.1]; I4Q39_04490 [QPQ28060.1]; I4Q39_04210 [QPQ28006.1]
GT8 (2): I4Q39_07355 [QPQ26059.1]; I4Q39_07350 [QPQ26058.1]
GT14 (1): I4Q39_04215 [QPQ28007.1]
GT28 (1): I4Q39_03970 (MurG) [QPQ27962.1]
GT51 (3): I4Q39_06345 [QPQ28385.1]; I4Q39_02060 [QPQ27619.1]; I4Q39_09785 [QPQ26502.1]
GT119 (3): I4Q39_05850 [QPQ28294.1]; I4Q39_07210 [QPQ26031.1]; I4Q39_02920 [QPQ27773.1]
GTnc (1): I4Q39_04135 [QPQ27992.1]
PL9 (1): I4Q39_02635 [QPQ27721.1]
CE8 (1): I4Q39_02160 (fragment) [QPQ27638.1]
CE9 (1): I4Q39_05585 (NagA) [QPQ28243.1]
CE12 (1): I4Q39_02090 [QPQ27624.1]
AA10 (2): I4Q39_04410 [QPQ28044.1]; I4Q39_11150 [QPQ26748.1]
AA10+CBM12 (1): I4Q39_01185 [QPQ27467.1]
CBM12 (1): I4Q39_08045 [QPQ26186.1]
CBM32 (1): I4Q39_10645 [QPQ26660.1]
CBM50 (4): I4Q39_06030 [QPQ28326.1]; I4Q39_02515 [QPQ27700.1]; I4Q39_05170 [QPQ28168.1]; I4Q39_05540 [QPQ28235.1]